A KEGG organism pathway
Organism: Bacillus spizizenii T30 (Prokaryotes > Bacteria > Bacilli > Bacillus)
Genes are placed on KEGG's reference pathway by orthology. The organism may not use every step.

[Reaction sequence 1 (genes listed for only part of it)]
1. Prephenate => 3-[(4R)-4-Hydroxycyclohexa-1,5-dien-1-yl]-2-oxopropanoate. Prephenate <=> 3-[(4R)-4-Hydroxycyclohexa-1,5-dien-1-yl]-2-oxopropanoate + CO2 (R10934, EC 4.1.1.100). Catalysed by prephenate decarboxylase: BIS30_08585.
2. 3-[(4R)-4-Hydroxycyclohexa-1,5-dien-1-yl]-2-oxopropanoate <=> 3-[(1E,4R)-4-Hydroxycyclohex-2-en-1-ylidene]-2-oxopropanoate (R11065, EC 5.3.3.19). Catalysed by 3-[(4R)-4-hydroxycyclohexa-1,5-dien-1-yl]-2-oxopropanoate isomerase: BIS30_08580.
3. 3-[(1E,4R)-4-Hydroxycyclohex-2-en-1-ylidene]-2-oxopropanoate => (3E)-3-[(1R,5R,6S)-5-Hydroxy-7-oxabicyclo[4.1.0]heptan-2-ylidene]-2-oxopropanoate. Reaction R11066. No gene is listed for this step.
4. (3E)-3-[(1R,5R,6S)-5-Hydroxy-7-oxabicyclo[4.1.0]heptan-2-ylidene]-2-oxopropanoate => 3-[(1R,2S,5R,6S)-5-Hydroxy-7-oxabicyclo[4.1.0]heptan-2-yl]-2-oxopropanoate. (3E)-3-[(1R,5R,6S)-5-Hydroxy-7-oxabicyclo[4.1.0]heptan-2-ylidene]-2-oxopropanoate + NADH + H+ <=> 3-[(1R,2S,5R,6S)-5-Hydroxy-7-oxabicyclo[4.1.0]heptan-2-yl]-2-oxopropanoate + NAD+ (R11067). Catalysed by bacilysin biosynthesis oxidoreductase BacG: BIS30_08555.
5. 3-[(1R,2S,5R,6S)-5-Hydroxy-7-oxabicyclo[4.1.0]heptan-2-yl]-2-oxopropanoate => L-Dihydroanticapsin. 3-[(1R,2S,5R,6S)-5-Hydroxy-7-oxabicyclo[4.1.0]heptan-2-yl]-2-oxopropanoate + L-Phenylalanine <=> L-Dihydroanticapsin + Phenylpyruvate (R11068). Catalysed by bacilysin biosynthesis transaminase BacF: BIS30_08560.
6. L-Dihydroanticapsin => L-Anticapsin. L-Dihydroanticapsin + NAD+ <=> L-Anticapsin + NADH + H+ (R10917, EC 1.1.1.385). Catalysed by dihydroanticapsin dehydrogenase: BIS30_08575.
7. L-Anticapsin => Bacilysin. L-Anticapsin + L-Alanine + ATP <=> Bacilysin + Orthophosphate + ADP (R11064, EC 6.3.2.49). Catalysed by L-alanine-L-anticapsin ligase: BIS30_08570.

[Reaction sequence 2]
1. D-Glucose 6-phosphate => 3-Dehydro-D-glucose 6-phosphate. D-Glucose 6-phosphate + NAD+ <=> 3-Dehydro-D-glucose 6-phosphate + NADH + H+ (R10519, EC 1.1.1.361). Catalysed by glucose-6-phosphate 3-dehydrogenase: BIS30_15975.
2. 3-Dehydro-D-glucose 6-phosphate => Kanosamine 6-phosphate. Kanosamine 6-phosphate + 2-Oxoglutarate <=> 3-Dehydro-D-glucose 6-phosphate + L-Glutamate (R10698, EC 2.6.1.104). Catalysed by 3-dehydro-glucose-6-phosphate---glutamate transaminase: BIS30_15985.
3. Kanosamine 6-phosphate => Kanosamine. Kanosamine 6-phosphate + H2O <=> Kanosamine + Orthophosphate (R10547, EC 3.1.3.92). Catalysed by kanosamine-6-phosphate phosphatase: BIS30_15980.

[Further reactions]
  Anthraniloyl-CoA => 2-Methylquinolin-4-ol. Anthraniloyl-CoA + 2 Malonyl-CoA <=> 2-Methylquinolin-4-ol + 3 CO2 + 3 CoA (R12049, EC 2.3.1.-). Catalysed by acyl carrier protein: BIS30_18805.
  Phosphoenolpyruvate <=> 3-Phosphonopyruvate (R00661, EC 5.4.2.9). Catalysed by phosphoenolpyruvate phosphomutase: BIS30_11520.

This pathway is Biosynthesis of various antibiotics - Bacillus spizizenii T30.
KEGG pathway bit00998
Class: Metabolism > Biosynthesis of other secondary metabolites

[Modules complete in this genome]
  Kanosamine biosynthesis, glucose-6P => kanosamine (M00877)
  Bacilysin biosynthesis, prephenate => bacilysin (M00787)
